Propanoate metabolism in Saccharomyces eubayanus
Subsystem of ecModel_batch_curated (Yeast-Species-GEMs, ec_Saccharomyces_eubayanus_GEM), a genome-scale metabolic model of Saccharomyces eubayanus. It holds 35 reactions and 23 genes.

reaction | equation | compartment | EC | gene rule | PMID
r_0068: 4-aminobutyrate transaminase | 2-oxoglutarate + gamma-aminobutyrate -> L-glutamate + succinic semialdehyde | cytoplasm | 2.6.1.19 | A0A0L8RK27_SACEU | -
r_0688: L-lactaldehyde:NADP+ 1-oxidoreductase | H+ + methylglyoxal + NADPH -> (S)-lactaldehyde + NADP(+) | cytoplasm | 1.1.1.-, 1.1.1.21, 1.1.1.265, 1.1.1.283 | A0A0L8RIB1_SACEU or A0A0L8RIY0_SACEU or A0A0L8RHL4_SACEU or A0A0L8RF08_SACEU or A0A0L8RIY0_SACEU | -
arm_r_0112: acetyl-CoA synthetase (arm) | acetate + ATP + CoA -> pmet_r_0112 | cytoplasm | - | A0A0L8RQA0_SACEU or A0A0L8RF76_SACEU | -
r_0112No1: acetyl-CoA synthetase (No1) | pmet_r_0112 + 4.1708e-06 prot_A0A0L8RQA0 -> acetyl-CoA + AMP + diphosphate | cytoplasm | - | A0A0L8RQA0_SACEU | -
r_0103: acetyl-CoA C-acetyltransferase | 2 acetyl-CoA -> acetoacetyl-CoA + CoA | cytoplasm | 2.3.1.9 | A0A0L8RA19_SACEU | -
r_0103_REV: acetyl-CoA C-acetyltransferase (reversible) | acetoacetyl-CoA + CoA -> 2 acetyl-CoA | cytoplasm | 2.3.1.9 | A0A0L8RA19_SACEU | -
r_0109: acetyl-CoA carboxylase, reaction | acetyl-CoA + ATP + bicarbonate -> ADP + H+ + malonyl-CoA + phosphate | cytoplasm | 6.3.4.14 | (A0A0L8RM61_SACEU and A0A0L8RCK4_SACEU) or (A0A0L8RM61_SACEU and A0A0L8RDU0_SACEU) | -
r_0112No2: acetyl-CoA synthetase (No2) | pmet_r_0112 + 4.1708e-06 prot_A0A0L8RF76 -> acetyl-CoA + AMP + diphosphate | cytoplasm | - | A0A0L8RF76_SACEU | -
arm_r_0113: acetyl-CoA synthetase (arm) | acetate + ATP + CoA -> pmet_r_0113 | mitochondrion | - | A0A0L8RQA0_SACEU or A0A0L8RF76_SACEU | -
r_0113No1: acetyl-CoA synthetase (No1) | 4.1708e-06 prot_A0A0L8RQA0 [cytoplasm] + pmet_r_0113 [mitochondrion] -> acetyl-CoA [mitochondrion] + AMP [mitochondrion] + diphosphate [mitochondrion] | several | - | A0A0L8RQA0_SACEU | -
r_0104: acetyl-CoA C-acetyltransferase | 2 acetyl-CoA -> acetoacetyl-CoA + CoA | mitochondrion | 2.3.1.9 | A0A0L8RA19_SACEU | -
r_0104_REV: acetyl-CoA C-acetyltransferase (reversible) | acetoacetyl-CoA + CoA -> 2 acetyl-CoA | mitochondrion | 2.3.1.9 | A0A0L8RA19_SACEU | -
r_0108: acetyl-Coa carboxylase | acetyl-CoA + ATP + bicarbonate -> ADP + H+ + malonyl-CoA + phosphate | mitochondrion | 6.3.4.14, 6.4.1.2 | A0A0L8RCK4_SACEU or A0A0L8RDU0_SACEU | -
r_0113No2: acetyl-CoA synthetase (No2) | 4.1708e-06 prot_A0A0L8RF76 [cytoplasm] + pmet_r_0113 [mitochondrion] -> acetyl-CoA [mitochondrion] + AMP [mitochondrion] + diphosphate [mitochondrion] | several | - | A0A0L8RF76_SACEU | -
arm_r_0114: acetyl-CoA synthetase nuclear (arm) | acetate + ATP + CoA -> pmet_r_0114 | nucleus | - | A0A0L8RQA0_SACEU or A0A0L8RF76_SACEU | -
r_0114No1: acetyl-CoA synthetase nuclear (No1) | 4.1708e-06 prot_A0A0L8RQA0 [cytoplasm] + pmet_r_0114 [nucleus] -> acetyl-CoA [nucleus] + AMP [nucleus] + diphosphate [nucleus] | several | - | A0A0L8RQA0_SACEU | -
r_0114No2: acetyl-CoA synthetase nuclear (No2) | 4.1708e-06 prot_A0A0L8RF76 [cytoplasm] + pmet_r_0114 [nucleus] -> acetyl-CoA [nucleus] + AMP [nucleus] + diphosphate [nucleus] | several | - | A0A0L8RF76_SACEU | -
r_0501No1: glycine cleavage system (No1) | L-glycine [mitochondrion] + NAD [mitochondrion] + THF [mitochondrion] + 3.0899e-07 prot_A0A0L8RDK2 [cytoplasm] + 3.0899e-07 prot_A0A0L8RKX5 [cytoplasm] + 3.0899e-07 prot_A0A0L8RNY4 [cytoplasm] + 3.0899e-07 prot_A0A0L8RPE1 [cytoplasm] -> 5,10-methylenetetrahydrofolate [mitochondrion] + ammonium [mitochondrion] + CO2 [mitochondrion] + NADH [mitochondrion] | several | - | A0A0L8RPE1_SACEU and A0A0L8RNY4_SACEU and A0A0L8RKX5_SACEU and A0A0L8RDK2_SACEU | -
r_0961No1: pyruvate dehydrogenase (No1) | CoA [mitochondrion] + NAD [mitochondrion] + pyruvate [mitochondrion] + 3.9739e-06 prot_A0A0L8RKX5 [cytoplasm] + 3.9739e-06 prot_A0A0L8RD00 [cytoplasm] + 3.9739e-06 prot_A0A0L8RMJ2 [cytoplasm] + 3.9739e-06 prot_A0A0L8RNA7 [cytoplasm] -> acetyl-CoA [mitochondrion] + CO2 [mitochondrion] + NADH [mitochondrion] | several | - | A0A0L8RMJ2_SACEU and A0A0L8RNA7_SACEU and A0A0L8RKX5_SACEU and A0A0L8RD00_SACEU | -
r_1030No1: tetrahydrofolate aminomethyltransferase (No1) | 5,10-methenyl-THF [mitochondrion] + H2O [mitochondrion] + 3.0899e-07 prot_A0A0L8RDK2 [cytoplasm] + 3.0899e-07 prot_A0A0L8RKX5 [cytoplasm] + 3.0899e-07 prot_A0A0L8RNY4 [cytoplasm] + 3.0899e-07 prot_A0A0L8RPE1 [cytoplasm] -> 5-formyltetrahydrofolic acid [mitochondrion] + H+ [mitochondrion] | several | - | A0A0L8RPE1_SACEU and A0A0L8RNY4_SACEU and A0A0L8RKX5_SACEU and A0A0L8RDK2_SACEU | -
r_0117: aconitase | 2-methylcitrate -> (2S,3R)-3-hydroxybutane-1,2,3-tricarboxylic acid | mitochondrion | 4.2.1.79 | Saccharomyces_eubayanus@Seq_2603 | -
r_0117_REV: aconitase (reversible) | (2S,3R)-3-hydroxybutane-1,2,3-tricarboxylic acid -> 2-methylcitrate | mitochondrion | 4.2.1.79 | Saccharomyces_eubayanus@Seq_2603 | -
r_0504No1: glycine-cleavage complex (lipoamide) (No1) | H+ [mitochondrion] + L-glycine [mitochondrion] + lipoamide [mitochondrion] + 4.2801e-07 prot_A0A0L8RDK2 [cytoplasm] + 4.2801e-07 prot_A0A0L8RKX5 [cytoplasm] + 4.2801e-07 prot_A0A0L8RNY4 [cytoplasm] + 4.2801e-07 prot_A0A0L8RPE1 [cytoplasm] -> CO2 [mitochondrion] + S(8)-aminomethyldihydrolipoamide [mitochondrion] | several | - | A0A0L8RPE1_SACEU and A0A0L8RNY4_SACEU and A0A0L8RKX5_SACEU and A0A0L8RDK2_SACEU | -
r_0509No1: glycine-cleavage system (lipoamide) (No1) | S(8)-aminomethyldihydrolipoamide [mitochondrion] + THF [mitochondrion] + 3.0899e-07 prot_A0A0L8RDK2 [cytoplasm] + 3.0899e-07 prot_A0A0L8RKX5 [cytoplasm] + 3.0899e-07 prot_A0A0L8RNY4 [cytoplasm] + 3.0899e-07 prot_A0A0L8RPE1 [cytoplasm] -> 5,10-methylenetetrahydrofolate [mitochondrion] + ammonium [mitochondrion] + dihydrolipoamide [mitochondrion] | several | - | A0A0L8RPE1_SACEU and A0A0L8RNY4_SACEU and A0A0L8RKX5_SACEU and A0A0L8RDK2_SACEU | -
arm_r_0505: glycine-cleavage complex (lipoamide) (arm) | dihydrolipoamide + NAD -> pmet_r_0505 | mitochondrion | - | (A0A0L8RPE1_SACEU and A0A0L8RNY4_SACEU and A0A0L8RKX5_SACEU and A0A0L8RDK2_SACEU) or (A0A0L8RN57_SACEU and A0A0L8RKX5_SACEU and A0A0L8RH29_SACEU) | -
r_0505No1: glycine-cleavage complex (lipoamide) (No1) | 3.0899e-07 prot_A0A0L8RDK2 [cytoplasm] + 3.0899e-07 prot_A0A0L8RKX5 [cytoplasm] + 3.0899e-07 prot_A0A0L8RNY4 [cytoplasm] + 3.0899e-07 prot_A0A0L8RPE1 [cytoplasm] + pmet_r_0505 [mitochondrion] -> H+ [mitochondrion] + lipoamide [mitochondrion] + NADH [mitochondrion] | several | - | A0A0L8RPE1_SACEU and A0A0L8RNY4_SACEU and A0A0L8RKX5_SACEU and A0A0L8RDK2_SACEU | -
r_0832No1: oxoglutarate dehydrogenase (lipoamide) (No1) | 2-oxoglutarate [mitochondrion] + H+ [mitochondrion] + lipoamide [mitochondrion] + 4.2801e-07 prot_A0A0L8RKX5 [cytoplasm] + 4.2801e-07 prot_A0A0L8RH29 [cytoplasm] + 4.2801e-07 prot_A0A0L8RN57 [cytoplasm] -> CO2 [mitochondrion] + S(8)-succinyldihydrolipoamide [mitochondrion] | several | - | A0A0L8RN57_SACEU and A0A0L8RKX5_SACEU and A0A0L8RH29_SACEU | -
r_0831No1: oxoglutarate dehydrogenase (dihydrolipoamide S-succinyltransferase) (No1) | CoA [mitochondrion] + S(8)-succinyldihydrolipoamide [mitochondrion] + 3.0899e-07 prot_A0A0L8RKX5 [cytoplasm] + 3.0899e-07 prot_A0A0L8RH29 [cytoplasm] + 3.0899e-07 prot_A0A0L8RN57 [cytoplasm] -> dihydrolipoamide [mitochondrion] + succinyl-CoA [mitochondrion] | several | - | A0A0L8RN57_SACEU and A0A0L8RKX5_SACEU and A0A0L8RH29_SACEU | -
r_1022No1: succinate-CoA ligase (ADP-forming) (No1) | ADP [mitochondrion] + phosphate [mitochondrion] + succinyl-CoA [mitochondrion] + 1.382e-06 prot_A0A0L8RB35 [cytoplasm] + 1.382e-06 prot_A0A0L8RJX1 [cytoplasm] -> ATP [mitochondrion] + CoA [mitochondrion] + succinate [mitochondrion] | several | - | A0A0L8RJX1_SACEU and A0A0L8RB35_SACEU | -
r_0505No2: glycine-cleavage complex (lipoamide) (No2) | 3.0899e-07 prot_A0A0L8RKX5 [cytoplasm] + pmet_r_0505 [mitochondrion] + 3.0899e-07 prot_A0A0L8RH29 [cytoplasm] + 3.0899e-07 prot_A0A0L8RN57 [cytoplasm] -> H+ [mitochondrion] + lipoamide [mitochondrion] + NADH [mitochondrion] | several | - | A0A0L8RN57_SACEU and A0A0L8RKX5_SACEU and A0A0L8RH29_SACEU | -
r_0506No1: glycine-cleavage complex (lipoylprotein) (No1) | H+ [mitochondrion] + L-glycine [mitochondrion] + lipoylprotein [mitochondrion] + 3.0899e-07 prot_A0A0L8RDK2 [cytoplasm] + 3.0899e-07 prot_A0A0L8RKX5 [cytoplasm] + 3.0899e-07 prot_A0A0L8RNY4 [cytoplasm] + 3.0899e-07 prot_A0A0L8RPE1 [cytoplasm] -> CO2 [mitochondrion] + S(8)-aminomethyldihydrolipoylprotein [mitochondrion] | several | - | A0A0L8RPE1_SACEU and A0A0L8RNY4_SACEU and A0A0L8RKX5_SACEU and A0A0L8RDK2_SACEU | -
r_0507No1: glycine-cleavage complex (lipoylprotein) (No1) | S(8)-aminomethyldihydrolipoylprotein [mitochondrion] + THF [mitochondrion] + 3.0899e-07 prot_A0A0L8RDK2 [cytoplasm] + 3.0899e-07 prot_A0A0L8RKX5 [cytoplasm] + 3.0899e-07 prot_A0A0L8RNY4 [cytoplasm] + 3.0899e-07 prot_A0A0L8RPE1 [cytoplasm] -> 5,10-methylenetetrahydrofolate [mitochondrion] + ammonium [mitochondrion] + dihydrolipoylprotein [mitochondrion] | several | - | A0A0L8RPE1_SACEU and A0A0L8RNY4_SACEU and A0A0L8RKX5_SACEU and A0A0L8RDK2_SACEU | -
r_0508No1: glycine-cleavage complex (lipoylprotein) (No1) | dihydrolipoylprotein [mitochondrion] + NAD [mitochondrion] + 3.0899e-07 prot_A0A0L8RDK2 [cytoplasm] + 3.0899e-07 prot_A0A0L8RKX5 [cytoplasm] + 3.0899e-07 prot_A0A0L8RNY4 [cytoplasm] + 3.0899e-07 prot_A0A0L8RPE1 [cytoplasm] -> H+ [mitochondrion] + lipoylprotein [mitochondrion] + NADH [mitochondrion] | several | - | A0A0L8RPE1_SACEU and A0A0L8RNY4_SACEU and A0A0L8RKX5_SACEU and A0A0L8RDK2_SACEU | -
r_0668No1: itaconate-CoA ligase (ADP-forming) (No1) | ATP [mitochondrion] + CoA [mitochondrion] + itaconate [mitochondrion] + 4.7241e-06 prot_A0A0L8RB35 [cytoplasm] + 4.7241e-06 prot_A0A0L8RJX1 [cytoplasm] -> ADP [mitochondrion] + itaconyl-CoA [mitochondrion] + phosphate [mitochondrion] | several | - | A0A0L8RJX1_SACEU and A0A0L8RB35_SACEU | -
r_0668_REVNo1: itaconate-CoA ligase (ADP-forming) (reversible) (No1) | ADP [mitochondrion] + itaconyl-CoA [mitochondrion] + phosphate [mitochondrion] + 1.2626e-05 prot_A0A0L8RB35 [cytoplasm] + 1.2626e-05 prot_A0A0L8RJX1 [cytoplasm] -> ATP [mitochondrion] + CoA [mitochondrion] + itaconate [mitochondrion] | several | - | A0A0L8RJX1_SACEU and A0A0L8RB35_SACEU | -